Methane metabolism - Janthinobacterium agaricidamnosum
KEGG pathway jag00680
Organism: Janthinobacterium agaricidamnosum (Prokaryotes > Bacteria > Betaproteobacteria > Janthinobacterium)
Projected from a reference pathway through KEGG orthologs, so not all of it need apply to this organism.
Class: Metabolism > Energy metabolism

Methane is metabolized principally by methanotrophs and methanogens in the global carbon cycle. Methanotrophs consume methane as the only source of carbon, while methanogens produce methane as a metabolic byproduct. Methylotrophs, which are microorganisms that can obtain energy for growth by oxidizing one-carbon compounds, such as methanol and methane, are situated between methanotrophs and methanogens. Methanogens can obtain energy for growth by converting a limited number of substrates to methane under anaerobic conditions. Three types of methanogenic pathways are known: CO2 to methane, methanol to methane, and acetate to methane. Methanogens use 2-mercaptoethanesulfonate (CoM; coenzyme M) as the terminal methyl carrier in methanogenesis and have four enzymes for CoM biosynthesis. Coenzyme B-Coenzyme M heterodisulfide reductase (Hdr), requiring for the final reaction steps of methanogenic pathway, is divided into two types: cytoplasmic HdrABC in most methanogens and membrane-bound HdrED in Methanosarcina species. In methanotrophs and methyltrophs methane is oxidized to form formaldehyde, which is at the diverging point for further oxidation to CO2 for energy source and assimilation for biosynthesis. There are three pathways that convert formaldehyde to C2 or C3 compounds: serine pathway, ribulose monophosphate pathway, and xylulose monophosphate pathway. The first two pathways are found in prokaryotes and the third is found in yeast. As a special case of methylotrophs, various amines can be used as carbon sources in trimethylamine metabolism.

Serine biosynthesis, glycerate-3P => serine (module M00020, complete in this genome):
1) 3-Phospho-D-glycerate => 3-Phosphonooxypyruvate. 3-Phospho-D-glycerate + NAD+ <=> 3-Phosphonooxypyruvate + NADH + H+ (R01513, EC 1.1.1.95). Catalysed by D-3-phosphoglycerate dehydrogenase / 2-oxoglutarate reductase: serA (GJA_128).
2) 3-Phosphonooxypyruvate => O-Phospho-L-serine. O-Phospho-L-serine + 2-Oxoglutarate <=> 3-Phosphonooxypyruvate + L-Glutamate (R04173, EC 2.6.1.52). Catalysed by phosphoserine aminotransferase: serC (GJA_4093).
3) O-Phospho-L-serine => L-Serine. O-Phospho-L-serine + H2O <=> L-Serine + Orthophosphate (R00582, EC 3.1.3.3). Catalysed by phosphoserine phosphatase: serB (GJA_2147).

Formaldehyde assimilation, serine pathway (module M00346, partly present):
1) Glycine => L-Serine. 5,10-Methylenetetrahydrofolate + Glycine + H2O <=> Tetrahydrofolate + L-Serine (R00945, EC 2.1.2.1). Catalysed by glycine hydroxymethyltransferase: GJA_3818.
2) L-Serine => Hydroxypyruvate. Reaction R00588. No gene is listed for this step.
3) Hydroxypyruvate => D-Glycerate. D-Glycerate + NAD+ <=> Hydroxypyruvate + NADH + H+ (R01388, EC 1.1.1.29). Catalysed by glycerate dehydrogenase: hprA (GJA_2916).
4) D-Glycerate => 2-Phospho-D-glycerate. D-Glycerate + ATP <=> 2-Phospho-D-glycerate + ADP (R08572, EC 2.7.1.165). Catalysed by glycerate 2-kinase: GJA_3442.
5) 2-Phospho-D-glycerate <=> Phosphoenolpyruvate. 2-Phospho-D-glycerate <=> Phosphoenolpyruvate + H2O (R00658, EC 4.2.1.11). Catalysed by enolase 1/2/3: eno (GJA_1345).
6) Phosphoenolpyruvate => Oxaloacetate. Orthophosphate + Oxaloacetate <=> H2O + Phosphoenolpyruvate + CO2 (R00345, EC 4.1.1.31). Catalysed by phosphoenolpyruvate carboxylase: ppc (GJA_1412).
7) Oxaloacetate => (S)-Malate. (S)-Malate + NAD+ <=> Oxaloacetate + NADH + H+ (R00342, EC 1.1.1.37). Catalysed by malate dehydrogenase: mdh (GJA_3501).
8) (S)-Malate => L-Malyl-CoA. Reaction R01256. No gene is listed for this step.
9) L-Malyl-CoA => Glyoxylate. Reaction R00473. No gene is listed for this step.
10) Glyoxylate => Glycine. Reaction R00588. No gene is listed for this step.

Formaldehyde assimilation, xylulose monophosphate pathway (module M00344, partly present):
1) Formaldehyde => Glycerone. Reaction R01440. No gene is listed for this step.
2) Glycerone => Glycerone phosphate. Reaction R01011. No gene is listed for this step.
3) Glycerone phosphate <=> D-Fructose 1,6-bisphosphate. D-Fructose 1,6-bisphosphate <=> Glycerone phosphate + D-Glyceraldehyde 3-phosphate (R01068, EC 4.1.2.13). Catalysed by fructose-bisphosphate aldolase, class II: fba (GJA_530).
4) D-Fructose 1,6-bisphosphate => D-Fructose 6-phosphate. D-Fructose 1,6-bisphosphate + H2O <=> D-Fructose 6-phosphate + Orthophosphate (R00762, EC 3.1.3.11). Catalysed by fructose-1,6-bisphosphatase I: GJA_990.

Further reactions:
- Acetate <=> Acetyl phosphate. ATP + Acetate <=> ADP + Acetyl phosphate (R00315, EC 2.7.2.1). Catalysed by acetate kinase: ackA (GJA_685).
- Acetyl phosphate <=> Acetyl-CoA. Acetyl-CoA + Orthophosphate <=> CoA + Acetyl phosphate (R00230, EC 2.3.1.8). Catalysed by phosphate acetyltransferase: GJA_684.
- Acetate <=> Acetyl-CoA. ATP + Acetate + CoA <=> AMP + Diphosphate + Acetyl-CoA (R00235, EC 6.2.1.1). Catalysed by acetyl-CoA synthetase: acsA (GJA_4262).
- (2R)-3-Sulfolactate => 3-Sulfopyruvate. (2R)-3-Sulfolactate + NAD+ <=> 3-Sulfopyruvate + NADH + H+ (R07136, EC 1.1.1.37). Catalysed by malate dehydrogenase: mdh.
- D-Fructose 6-phosphate => D-Fructose 1,6-bisphosphate. ATP + D-Fructose 6-phosphate <=> ADP + D-Fructose 1,6-bisphosphate (R00756, EC 2.7.1.11). Catalysed by ATP-dependent phosphofructokinase / diphosphate-dependent phosphofructokinase: GJA_504.
- L-Serine => 5,10-Methylenetetrahydromethanopterin. L-Serine + 5,6,7,8-Tetrahydromethanopterin <=> 5,10-Methylenetetrahydromethanopterin + Glycine + H2O (R09099, EC 2.1.2.1). Catalysed by glycine hydroxymethyltransferase: GJA_3818.
- 2-Phospho-D-glycerate <=> 3-Phospho-D-glycerate (R01518, EC 5.4.2.11). Catalysed by 2,3-bisphosphoglycerate-dependent phosphoglycerate mutase: gpmA (GJA_5067); 2,3-bisphosphoglycerate-dependent phosphoglycerate mutase: GJA_4594.
- Formate => CO2. Formate + NAD+ <=> H+ + CO2 + NADH (R00519, EC 1.17.1.9). Catalysed by formate dehydrogenase major subunit: GJA_2075, GJA_2076, GJA_2085; formate dehydrogenase iron-sulfur subunit: fdxH (GJA_2077), fdxH (GJA_2084); formate dehydrogenase subunit gamma: GJA_2078, GJA_2083.
- Pyruvate => Phosphoenolpyruvate. ATP + Pyruvate + H2O <=> AMP + Phosphoenolpyruvate + Orthophosphate (R00199, EC 2.7.9.2). Catalysed by pyruvate, water dikinase: ppsA (GJA_2782).
- S-(Hydroxymethyl)glutathione => S-Formylglutathione. S-(Hydroxymethyl)glutathione + NAD+ <=> S-Formylglutathione + NADH + H+ (R06983, EC 1.1.1.284). Catalysed by S-(hydroxymethyl)glutathione dehydrogenase / alcohol dehydrogenase: GJA_4575.
- S-Formylglutathione => Formate. S-Formylglutathione + H2O <=> Formate + Glutathione (R00527, EC 3.1.2.12). Catalysed by S-formylglutathione hydrolase: fghA (GJA_1773).

Modules complete in this genome:
- Serine biosynthesis, glycerate-3P => serine (M00020)
